# LSS
Organism: Homo sapiens
Evidence: text mining, prediction, high-throughput screens or automatic expansion of pathway diagrams; not curated as such by hand
Identifier: P48449
Protein name: Lanosterol synthase

Text-mined or predicted regulation:
1. Transcription factors without a cited paper, each regulates transcription of LSS: CTCF, ESR1, FOS, FOXA1, MITF, TFAP2C, ZNF263 [PAZAR, DoRothEA confidence D]; SREBF1 [ENCODE-proximal]